Folate metabolism in Clostridium sulfidigenes 113A c1
Subsystem of AGORA2 Clostridium sulfidigenes 113A c1, a genome-scale metabolic model of Clostridium sulfidigenes 113A c1, version 2.01. It holds 11 reactions and 7 genes.

reaction | equation | compartment | EC | gene rule | PMID
dihydrofolate synthase | ATP + Dihydropteroate + L-glutamate => ADP + 7,8-Dihydrofolate + H+ + phosphate | cytosol | 6.3.2.12 | IO99_RS10240 and IO99_RS10240 | -
tetrahydrofolate NADP oxidoreductase, reversed | Folate + H+ + 2 NADPH => 2 NADP+ + 5,6,7,8-Tetrahydrofolate | cytosol | 1.5.1.3 | - | -
TetrahydrofolateL-glutamate gamma-ligase (ADP-forming) | ATP + L-glutamate + 5,6,7,8-Tetrahydrofolate => ADP + H+ + phosphate + Tetrahydrofolyl-[Glu](2) | cytosol | 6.3.2.17 | IO99_RS10240 and IO99_RS10240 | -
Formate-Tetrahydrofolate Ligase | ATP + Formate + 5,6,7,8-Tetrahydrofolate => 10-Formyltetrahydrofolate + ADP + phosphate | cytosol | 6.3.2.17 | IO99_RS04340 | -
Folylpolyglutamate Synthetase (10Fthf) | 10-Formyltetrahydrofolate + ATP + 4 L-glutamate => 10-formyltetrahydrofolate-[Glu](5) + ADP + 3 H2O + H+ + phosphate | cytosol | 6.3.2.17 | IO99_RS10240 and IO99_RS10240 | -
Methenyltetrahydrofolate Cyclohydrolase | H2O + 5,10-Methenyltetrahydrofolate <=> 10-Formyltetrahydrofolate + H+ | cytosol | 3.5.4.9 | IO99_RS04340 or (IO99_RS01615 and IO99_RS01615) | -
Glutamate formiminotransferase (EC 2.1.2.5) @ Glutamate formyltransferase | 5-Formiminotetrahydrofolate + L-glutamate <=> N-Formimidoyl-L-glutamate + H+ + 5,6,7,8-Tetrahydrofolate | cytosol | 2.1.2.5 | IO99_RS13750 | -
Formiminotetrahydrofolate Cyclodeaminase (Ec 4.3.1.4) | 5-Formiminotetrahydrofolate + 2 H+ <=> 5,10-Methenyltetrahydrofolate + Ammonium | cytosol | 3.2.1.18 | IO99_RS13760 | -
Methylenetetrahydrofolate Dehydrogenase (NADP) | 5,10-Methylenetetrahydrofolate + NADP+ <=> 5,10-Methenyltetrahydrofolate + NADPH | cytosol | 1.5.1.5 | IO99_RS01615 and IO99_RS01615 | -
5-Formethyltetrahydrofolate Cyclo-Ligase | 5-formyltetrahydrofolate(2-) + ATP => ADP + 5,10-Methenyltetrahydrofolate + phosphate | cytosol | 6.3.3.2 | IO99_RS08225 | -
methylenetetrahydrofolate reductase NADPH2 | 5-Methyltetrahydrofolate + NADP+ <=> 2 H+ + 5,10-Methylenetetrahydrofolate + NADPH | cytosol | 1.5.1.20 | IO99_RS07605 | -